Organism: Solanum lycopersicum
Source: MapMan bin assignment (MapMan store resource 539)

Genes assigned to this bin (3):
- LOC101245873 (large ribosomal subunit protein uL18)
- LOC101253089 (60S ribosomal protein L5-like)
- Solyc06g082870

MapMan bin: Protein biosynthesis > ribosome biogenesis > large ribosomal subunit (LSU) > LSU proteome > component uL18
Identifier: 17.1.2.1.18
Parent bin: Protein biosynthesis > ribosome biogenesis > large ribosomal subunit (LSU) > LSU proteome
